One subsystem of Minicystis-rosea (paromita98/RECONSTRUCTION-OF-GENOME-SCALE-METABOLIC-MODEL), a genome-scale metabolic model of Minicystis rosea: 16 reactions and 6 genes.

1. Propanoate:CoA ligase (AMP-forming), EC 6.2.1.17
   ATP + CoA + Propionate => H+ + AMP + PPi + Propionyl-CoA  (cytosol)
   Genes: NZ_CP016211_1_10889670_10887721 or NZ_CP016211_1_9541876_9543804

2. Butanoyl-CoA:oxygen 2-oxidoreductase, EC 1.3.8.1
   Crotonyl-CoA + FADH2 => H+ + FAD + Butyryl-CoA  (cytosol)
   Genes: NZ_CP016211_1_11439635_11440999 or NZ_CP016211_1_2765783_2763960

3. ATP:propanoate adenylyltransferase, EC 6.2.1.17
   ATP + Propionate => PPi + Propionyladenylate  (cytosol)
   Genes: NZ_CP016211_1_10889670_10887721 or NZ_CP016211_1_9541876_9543804

4. Propionyladenylate:CoA propionyltransferase, EC 6.2.1.17
   CoA + Propionyladenylate => H+ + AMP + Propionyl-CoA  (cytosol)
   Genes: NZ_CP016211_1_10889670_10887721 or NZ_CP016211_1_9541876_9543804

5. 2-Methylpropanoyl-CoA:oxygen 2,3-oxidoreductase, EC 1.3.8.1
   O2 + 2 Isobutyryl-CoA => 2 H2O + 2 Methacrylyl-CoA  (cytosol)
   Genes: NZ_CP016211_1_11439635_11440999 or NZ_CP016211_1_2765783_2763960

6. 3-Hydroxypropionyl-CoA hydro-lyase, EC 4.2.1.17
   3-Hydroxypropanoyl-CoA <=> H2O + Acrylyl-CoA  (cytosol)
   Genes: NZ_CP016211_1_11580693_11578555 or NZ_CP016211_1_3588339_3586228

7. rxn02260, EC 3.1.2.4
   H2O + 3-Hydroxypropanoyl-CoA => 2 H+ + CoA + Hydracrylic acid  (cytosol)

8. 3-hydroxypropanoate:NAD+ oxidoreductase, EC 1.1.1.59
   NAD + Hydracrylic acid <=> H+ + NADH + 3-Oxopropanoate  (cytosol)

9. L-Alanine:3-oxopropanoate aminotransferase, EC 2.6.1.18
   L-Alanine + 3-Oxopropanoate <=> Pyruvate + beta-Alanine  (cytosol)

10. L-Alanine:3-oxopropanoate aminotransferase, EC 2.6.1.18
   L-Alanine + 3-Oxo-2-methylpropanoate <=> Pyruvate + L-3-Amino-isobutyrate  (cytosol)

11. rxn02261, EC 3.1.2.4
   H2O + 3-Hydroxypropanoyl-CoA => 2 H+ + CoA + Hydracrylic acid  (cytosol)

12. (S)-2-methylbutanoyl-CoA:oxygen 2,3-oxidoreductase, EC 1.3.8.1
   O2 + 2 2-Methylbutyryl-CoA => 2 H2O + 2 Tiglyl-CoA  (cytosol)
   Genes: NZ_CP016211_1_11439635_11440999 or NZ_CP016211_1_2765783_2763960

13. 3-Hydroxy-2-methylpropanoyl-CoA hydrolase, EC 3.1.2.4
   H2O + 3-Hydroxyisobutyryl-CoA => 2 H+ + CoA + 3-Hydroxyisobutyrate  (cytosol)

14. Hexanoyl-CoA:(acceptor) 2,3-oxidoreductase, EC 1.3.8.8
   H+ + FAD + Hexanoyl-CoA <=> FADH2 + (2E)-Hexenoyl-CoA  (cytosol)
   Genes: NZ_CP016211_1_11439635_11440999 or NZ_CP016211_1_2765783_2763960

15. (S)-3-Hydroxyisobutyryl-CoA hydrolase, EC 3.1.2.4
   H2O + (S)-3-Hydroxyisobutyryl-CoA => H+ + CoA + 3-Hydroxyisobutyrate  (cytosol)

16. 3-Hydroxy-2-methylpropanoyl-CoA hydrolase, EC 3.1.2.4
   H2O + 3-Hydroxyisobutyryl-CoA => 2 H+ + CoA + (2R)-3-hydroxy-2-methylpropanoate  (cytosol)

Genes: NZ_CP016211_1_10889670_10887721, NZ_CP016211_1_9541876_9543804, NZ_CP016211_1_11439635_11440999, NZ_CP016211_1_2765783_2763960, NZ_CP016211_1_11580693_11578555, NZ_CP016211_1_3588339_3586228

Subsystem: beta-alanine biosynthesis II